CTP biosynthesis via de novo pathway in Pseudodesulfovibrio piezophilus C1TLV30

Class: Pyrimidine metabolism. Proteins placed by automatic annotation (unreviewed entries).

Sub-pathway: UDP from UMP (UMPK route)
Step 1 of 1: UMP kinase (EC 2.7.4.22). Genes: pyrH (BN4_10008, M1WUF5)
  UMP + ATP = UDP + ADP [RHEA:24400]

Sub-pathway: CTP from UDP
Step 2 of 2: CTP synthase (glutamine hydrolyzing) (EC 6.3.4.2). Genes: pyrG (BN4_10555, M1WUR4)
  UTP + L-glutamine + ATP + H2O = CTP + L-glutamate + ADP + phosphate + 2 H(+) [RHEA:26426]
  UTP + NH4(+) + ATP = CTP + ADP + phosphate + 2 H(+) [RHEA:16597]
  L-glutamine + H2O = L-glutamate + NH4(+) [RHEA:15889]
